# Microascus trigonosporus CBS 218.31 v1 (Mictr1)

Carbohydrate-active enzymes of this genome, by CAZy family (JGI protein ids).
Taxonomy ID: 1314796
Lineage: cellular organisms; Eukaryota; Opisthokonta; Fungi; Dikarya; Ascomycota; saccharomyceta; Pezizomycotina; leotiomyceta; sordariomyceta; Sordariomycetes; Hypocreomycetidae; Microascales; Microascaceae; Microascus; Microascus trigonosporus
PMID: 40560406
Glycoside Hydrolases (GH) in 280 proteins; GlycosylTransferases (GT) in 83 proteins; Polysaccharide Lyases (PL) in 14 proteins; Carbohydrate Esterases (CE) in 46 proteins; Auxiliary Activitys (AA) in 109 proteins; Carbohydrate-Binding Modules (CBM) in 51 proteins

GH1
  605952
  316170
  668512
  594417
GH2
  551050
  621466
  624900
  585006
  596163
  588658
  582459
  585712
  646859
GH3
  615435
  656699
  661187
  628941
  662985
  673134
  663476
  614402
  632054
  613259
  601565
  585384
  629160
  320183
  658040
  544988
  612235
  623276
  673914
  583437
  320267
  223387
GH5
  538107
  649140
  666413
  621840
  555415
  588317
  557876
  630682
  653785
  636560
  562825
  613284
  598889
GH6
  616359
  661152
  597780
  661195
GH7
  654642
  553966
  648173
  583745
  542089
  615192
GH7+CBM1
  653212
GH10
  574551
  634737
  548186
  548026
  551198
GH11
  521039
  617044
  664911
  661240
  647947
  660197
  541612
  658633
GH11+CBM1
  617126
GH12
  660209
  656718
GH13
  584263
  548827
  659686
  630880
  584134
  623399
  597905
  255906
  597307
GH13+GH133
  587068
GH15+CBM20
  597250
GH16
  569062
  599019
  662423
  172264
  353911
  610630
  100115
  363936
  325102
  658989
  602863
  631723
GH17
  641180
  112086
  594978
  619054
GH18
  554438
  619235
  560207
  628190
  17532
  558802
  593413
GH20
  613430
  552315
  643970
  575116
GH24
  593164
GH27
  596674
  644350
GH27+CBM13
  614407
GH28
  556954
  640475
  616901
  661608
  661177
GH29
  664047
GH30
  660000
  321048
  579167
GH31
  614843
  618717
  559014
  651255
  644662
  548615
  584130
  563501
GH32
  575100
  618049
  553612
  584326
  554373
GH33
  648139
  663708
  648353
  612177
GH35
  663785
  600054
  558035
GH36
  595661
  661127
  621374
  649099
GH37
  599699
  31119
GH38
  25946
GH39
  644699
  618011
GH43
  617114
  487404
  617136
  594961
  648170
  673733
  633565
  640721
  616397
  557390
  556210
  607497
  550123
GH43+CBM35
  649116
  646893
GH43+CBM91
  558347
  556104
  590169
  583375
  593513
GH43+CBMnc
  616879
  620607
GH45
  646051
  232707
  611094
  610116
  643195
GH47
  554478
  539838
  635650
  668711
  453266
  531049
GH51
  659963
  573815
  539123
GH53
  667726
GH55
  592918
  359920
  612453
GH62
  538204
GH63
  624855
  666209
GH67
  662935
  575095
GH72
  637655
  613984
  564946
GH72+CBM43
  624433
GH74
  661450
GH75
  573788
GH76
  630517
  593780
  294859
GH78
  642925
  642852
  657507
  557759
  631371
  658441
  496086
  612429
  609397
  633682
GH79
  673275
GH81
  184033
GH88
  97639
  653736
  661023
  618795
GH92
  324596
  175910
GH93
  656706
  111189
  524417
GH94
  577659
GH95
  622098
  565780
GH105
  653774
  446383
GH106
  640518
GH114
  523409
  621154
  646647
GH115
  654195
  654513
  647500
  313993
GH125
  571592
  570397
  594601
GH127
  605862
  648328
GH128
  530724
  538139
GH131
  624705
GH132
  634180
  137622
GH134
  649124
GH135
  593143
  664055
GH146
  643990
  651881
GH154
  559704
  653722
  648858
GH162
  653620
GH171
  635176
GH172
  653909
GHnc
  661711
  645383
  621548
  564797
  114439
  593252
  647339
GT1
  621370
  639612
  638426
  668515
  612576
  583972
  373436
  619844
  574498
  595914
  584545
  640646
GT2
  627234
  593954
  654228
  543097
  594270
  542177
  396864
  434586
  599408
  603853
GT3
  633422
  591713
  580121
  393613
GT4
  626478
  582084
  565438
  587679
GT8
  593209
  668333
  613933
GT15
  44916
  642308
  58869
  639964
  651676
GT21
  645000
GT22
  580350
  665757
  673025
  624540
GT24
  566130
GT31
  405980
  668036
  607624
GT32
  549530
GT33
  545164
GT34
  240400
  641231
GT35
  550480
GT39
  612645
  599528
  673528
GT41
  542260
GT48
  636612
  267221
GT50
  595416
GT57
  574891
  586604
GT58
  616666
GT59
  597895
GT62
  542012
  600164
  28580
GT66
  665789
GT69
  588482
  633846
  630666
GT71
  624245
  592071
GT76
  642296
GT90
  624356
  673765
  581116
GTnc
  624378
  559723
  623925
  585661
  599871
  621351
  594950
PL1
  658377
  582994
  648253
  560125
  539674
  580111
PL3
  663997
  366973
PL4
  661151
PL9
  668065
PL11
  542341
PL26
  603325
PL27
  651543
PL42
  587038
CE1
  604662
  453539
  80982
  622274
CE2
  648361
CE3
  661103
  651304
  518935
  532796
  539722
  482564
  605764
CE4
  616293
  599188
  269616
  19783
CE4+CBM18
  546940
CE5
  557415
  667089
  482227
  624884
  527075
  624175
  670155
  551170
  482840
  599912
  648798
CE8
  653628
CE9
  672484
CE12
  613177
  558518
  653810
CE15
  220846
  225117
  616870
  643440
  647320
CE16
  623361
  601847
  619234
  202151
CEnc
  618728
AA1
  577091
  542972
  597676
  594521
  672137
  667077
AA2
  641170
AA3
  585970
  412735
  587162
  563232
  648754
  668459
  564615
  607247
  617977
  515950
  122973
  615546
  592715
  665969
  588535
  629877
  617581
  594403
  645145
  656174
  618766
  654274
  594806
  647264
  634916
  520062
  608447
  591908
  648974
  469719
  661829
  671197
  495426
  616258
  672448
AA4
  661913
  496378
  549940
  664558
  648905
  664802
AA5
  612782
AA6
  617593
  634721
AA7
  660499
  621098
AA8
  633688
  376873
  618921
  651458
  636365
AA8+AA12
  658923
AA8+AA3
  672473
  622868
AA9
  440906
  93894
  658635
  603234
  546925
  668406
  661852
  610035
  558169
  535773
  271206
  658316
  577111
  582876
  599951
  611383
  670221
  549449
  654663
  409840
  596113
  641709
  372199
  581160
  577620
  528078
  661199
  670220
  590374
  652470
AA9+CBM1
  612903
  369019
AA11
  298835
  645198
  664830
  382163
AA12
  633693
  658551
  657032
  557599
AA13
  313252
AA13+CBM20
  572263
AA16
  657594
  595093
CBM1
  646563
CBM18+CBM18+CBM18
  654656
CBM18+CBM18+CBM18+CBM18
  634862
CBM18+CBM18+GH18
  80599
CBM18+CE4
  517169
CBM18+GH16
  651688
CBM18+GH18
  548431
  514926
CBM21
  65143
CBM32+AA5
  616225
CBM48
  641897
CBM48+GH13
  617174
CBM50
  542267
  546878
CBM50+CBM18+CBM18
  533780
CBM50+CBM18+GH18
  654063
  545703
CBM50+CBM50
  546990
  255452
  603070
CBM50+CBM50+CBM18
  594993
CBM50+CBM50+CBM18+GH18
  644069
CBM52
  608651
CBM63
  654648
CBM87+CE18
  673354
  75518
CBMnc
  655372
  663630